Organism: Oryza sativa Japonica Group
Source: MapMan bin assignment (MapMan store resource 541)

Component ELP1 (1):
LOC4343611

Component ELP2 (1):
- LOC4345916 (elongator complex protein 2)

Component ELP3 (1):
LOC4336205

Component ELP4 (1):
- LOC4341622 (elongator complex protein 4)

Component ELP5 (1):
- LOC4331976 (elongator complex protein 5)

Component ELP6 (1):
- LOC4332463 (elongator complex protein 6)

MapMan bin: RNA biosynthesis > RNA polymerase II-dependent transcription > transcription elongation > ELONGATOR transcription elongation complex
Identifier: 15.3.5.2
Parent bin: RNA biosynthesis > RNA polymerase II-dependent transcription > transcription elongation
Child terms with annotated genes: RNA biosynthesis > RNA polymerase II-dependent transcription > transcription elongation > ELONGATOR transcription elongation complex > component ELP1 (1); RNA biosynthesis > RNA polymerase II-dependent transcription > transcription elongation > ELONGATOR transcription elongation complex > component ELP2 (1); RNA biosynthesis > RNA polymerase II-dependent transcription > transcription elongation > ELONGATOR transcription elongation complex > component ELP3 (1); RNA biosynthesis > RNA polymerase II-dependent transcription > transcription elongation > ELONGATOR transcription elongation complex > component ELP4 (1); RNA biosynthesis > RNA polymerase II-dependent transcription > transcription elongation > ELONGATOR transcription elongation complex > component ELP5 (1); RNA biosynthesis > RNA polymerase II-dependent transcription > transcription elongation > ELONGATOR transcription elongation complex > component ELP6 (1)
